Organism: Solanum tuberosum
Source: MapMan bin assignment (PLAZA 5.0)

Genes assigned to this bin (2):
- LOC102582925 (50S ribosomal protein L33-like)
- LOC102594603 (50S ribosomal protein L33-like)

MapMan bin: Protein biosynthesis > organelle machinery > mitochondrial ribosome > large ribosomal subunit proteome > component mtRPL33
Identifier: 17.7.1.1.28
Parent bin: Protein biosynthesis > organelle machinery > mitochondrial ribosome > large ribosomal subunit proteome
